D-ribose degradation in Goekera deserti

Class: Carbohydrate metabolism. Proteins placed by automatic annotation (unreviewed entries).

Sub-pathway: D-ribose 5-phosphate from beta-D-ribopyranose
Step 1 of 2: D-ribose pyranase (EC 5.4.99.62). Genes: rbsD (G1H19_02525, A0A7K3WAM8)
  beta-D-ribopyranose = beta-D-ribofuranose [RHEA:25432]
Step 2 of 2: ribokinase (EC 2.7.1.15). Genes: rbsK (G1H19_02520, A0A7K3WA44)
  D-ribose + ATP = D-ribose 5-phosphate + ADP + H(+) [RHEA:13697]
